IMP biosynthesis via salvage pathway in Strongylocentrotus purpuratus

Class: Purine metabolism. Proteins placed by automatic annotation (unreviewed entries).

Sub-pathway: IMP from AMP
Step 1 of 1: AMP deaminase (EC 3.5.4.6). Genes: LOC587814 (A0A7M7N9U8)
  AMP + H2O + H(+) = IMP + NH4(+) [RHEA:14777]

Sub-pathway: IMP from hypoxanthine
Step 1 of 1: hypoxanthine phosphoribosyltransferase (EC 2.4.2.8). Genes: LOC584371 (A0A7M7P4S1)
  IMP + diphosphate = hypoxanthine + 5-phospho-alpha-D-ribose 1-diphosphate [RHEA:17973]
